# Citrate cycle (TCA cycle) - Phreatobacter aquaticus
KEGG pathway paqt00020
Organism: Phreatobacter aquaticus (Prokaryotes > Bacteria > Alphaproteobacteria > Phreatobacter)
Projected from a reference pathway through KEGG orthologs, so not all of it need apply to this organism.
Only part of this genome's gene assignments is listed here.
Class: Metabolism > Carbohydrate metabolism

[Citrate cycle, first carbon oxidation, oxaloacetate => 2-oxoglutarate (module M00010, complete in this genome)]
(1) Oxaloacetate + Acetyl-CoA <=> Citrate. Citrate + CoA <=> Acetyl-CoA + H2O + Oxaloacetate (R00351, EC 2.3.3.1). Catalysed by citrate synthase: gltA (E8L99_17905), E8L99_23315, E8L99_23320.
(2) Citrate <=> Isocitrate. Citrate <=> cis-Aconitate + H2O (R01325, EC 4.2.1.3). Catalysed by aconitate hydratase: acnA (E8L99_03795). Then: Isocitrate <=> cis-Aconitate + H2O (R01900, EC 4.2.1.3). Catalysed by aconitate hydratase: acnA. Alternatively: Citrate <=> Isocitrate (R01324, EC 4.2.1.3). Catalysed by aconitate hydratase: acnA.
(3) Isocitrate => 2-Oxoglutarate. Isocitrate + NADP+ <=> Oxalosuccinate + NADPH + H+ (R01899, EC 1.1.1.42). Catalysed by isocitrate dehydrogenase: E8L99_20805. Then: Oxalosuccinate <=> 2-Oxoglutarate + CO2 (R00268, EC 1.1.1.42). Catalysed by isocitrate dehydrogenase: E8L99_20805. Alternatively: Isocitrate + NADP+ <=> 2-Oxoglutarate + CO2 + NADPH + H+ (R00267, EC 1.1.1.42). Catalysed by isocitrate dehydrogenase: E8L99_20805.

[Pyruvate oxidation, pyruvate => acetyl-CoA (module M00307, complete in this genome)]
(1) Pyruvate + Thiamin diphosphate => 2-(alpha-Hydroxyethyl)thiamine diphosphate. Pyruvate + Thiamin diphosphate <=> 2-(alpha-Hydroxyethyl)thiamine diphosphate + CO2 (R00014, EC 1.2.4.1). Catalysed by pyruvate dehydrogenase E1 component subunit alpha: pdhA (E8L99_17455); pyruvate dehydrogenase E1 component subunit beta: E8L99_17465; pyruvate dehydrogenase E1 component: E8L99_06790.
(2) 2-(alpha-Hydroxyethyl)thiamine diphosphate + Enzyme N6-(lipoyl)lysine <=> [Dihydrolipoyllysine-residue acetyltransferase] S-acetyldihydrolipoyllysine + Thiamin diphosphate (R03270, EC 1.2.4.1). Catalysed by pyruvate dehydrogenase E1 component subunit alpha: pdhA; pyruvate dehydrogenase E1 component subunit beta: E8L99_17465; pyruvate dehydrogenase E1 component: E8L99_06790.
(3) [Dihydrolipoyllysine-residue acetyltransferase] S-acetyldihydrolipoyllysine <=> Acetyl-CoA + Enzyme N6-(dihydrolipoyl)lysine. Acetyl-CoA + Enzyme N6-(dihydrolipoyl)lysine <=> CoA + [Dihydrolipoyllysine-residue acetyltransferase] S-acetyldihydrolipoyllysine (R02569, EC 2.3.1.12). Catalysed by pyruvate dehydrogenase E2 component (dihydrolipoyllysine-residue acetyltransferase): E8L99_17475.
- Alternative to steps 1-3: Pyruvate => Acetyl-CoA. Pyruvate + CoA + NAD+ <=> Acetyl-CoA + CO2 + NADH + H+ (R00209, EC 1.2.1.104). Catalysed by pyruvate dehydrogenase E1 component subunit alpha: pdhA; pyruvate dehydrogenase E1 component subunit beta: E8L99_17465; pyruvate dehydrogenase E1 component: E8L99_06790; dihydrolipoyl dehydrogenase: E8L99_10965, lpdA (E8L99_17490); pyruvate dehydrogenase E2 component (dihydrolipoyllysine-residue acetyltransferase): E8L99_17475. Alternatively: 2 Reduced ferredoxin + Acetyl-CoA + CO2 + 2 H+ <=> 2 Oxidized ferredoxin + Pyruvate + CoA (R01196, EC 1.2.7.11). Catalysed by 2-oxoglutarate/2-oxoacid ferredoxin oxidoreductase subunit alpha: E8L99_10540; 2-oxoglutarate/2-oxoacid ferredoxin oxidoreductase subunit beta: E8L99_10545.
(4) Enzyme N6-(dihydrolipoyl)lysine <=> Enzyme N6-(lipoyl)lysine. Enzyme N6-(dihydrolipoyl)lysine + NAD+ <=> Enzyme N6-(lipoyl)lysine + NADH + H+ (R07618, EC 1.8.1.4). Catalysed by dihydrolipoyl dehydrogenase: E8L99_10965, lpdA.

[Citrate cycle (TCA cycle, Krebs cycle) (module M00009, partly present)]
(1) Acetyl-CoA + Oxaloacetate <=> Citrate. Reaction R00351 (gltA, E8L99_23315, E8L99_23320), as in step 1 of module M00010.
(2) Citrate <=> Isocitrate. Reaction R01325 (acnA), as in step 2 of module M00010. Then: Reaction R01900 (acnA), as in step 2 of module M00010. Alternatively: Reaction R01324 (acnA), as in step 2 of module M00010.
(3) Isocitrate => 2-Oxoglutarate. Reaction R01899 (E8L99_20805), as in step 3 of module M00010. Then: Reaction R00268 (E8L99_20805), as in step 3 of module M00010. Alternatively: Reaction R00267 (E8L99_20805), as in step 3 of module M00010.
(4) 2-Oxoglutarate + Enzyme N6-(lipoyl)lysine => [Dihydrolipoyllysine-residue succinyltransferase] S-succinyldihydrolipoyllysine. 2-Oxoglutarate + Thiamin diphosphate <=> 3-Carboxy-1-hydroxypropyl-ThPP + CO2 (R00621, EC 1.2.4.2). Catalysed by 2-oxoglutarate dehydrogenase E1 component: E8L99_10990. Then: 3-Carboxy-1-hydroxypropyl-ThPP + Enzyme N6-(lipoyl)lysine <=> [Dihydrolipoyllysine-residue succinyltransferase] S-succinyldihydrolipoyllysine + Thiamin diphosphate (R03316, EC 1.2.4.2). Catalysed by 2-oxoglutarate dehydrogenase E1 component: E8L99_10990. Alternatively: 2-Oxoglutarate + Enzyme N6-(lipoyl)lysine <=> [Dihydrolipoyllysine-residue succinyltransferase] S-succinyldihydrolipoyllysine + CO2 (R01700, EC 1.2.4.2). Catalysed by 2-oxoglutarate dehydrogenase E1 component: E8L99_10990.
(5) [Dihydrolipoyllysine-residue succinyltransferase] S-succinyldihydrolipoyllysine <=> Succinyl-CoA + Enzyme N6-(dihydrolipoyl)lysine. Succinyl-CoA + Enzyme N6-(dihydrolipoyl)lysine <=> CoA + [Dihydrolipoyllysine-residue succinyltransferase] S-succinyldihydrolipoyllysine (R02570, EC 2.3.1.61). Catalysed by 2-oxoglutarate dehydrogenase E2 component (dihydrolipoamide succinyltransferase): odhB (E8L99_10985).
(6) Enzyme N6-(dihydrolipoyl)lysine <=> Enzyme N6-(lipoyl)lysine. Reaction R07618 (E8L99_10965, lpdA), as in step 4 of module M00307.
- Alternative to steps 4-5: 2-Oxoglutarate <=> Succinyl-CoA. 2 Reduced ferredoxin + Succinyl-CoA + CO2 + 2 H+ <=> 2 Oxidized ferredoxin + 2-Oxoglutarate + CoA (R01197, EC 1.2.7.11, 1.2.7.3). Catalysed by 2-oxoglutarate/2-oxoacid ferredoxin oxidoreductase subunit alpha: E8L99_10540; 2-oxoglutarate/2-oxoacid ferredoxin oxidoreductase subunit beta: E8L99_10545.
(7) Succinyl-CoA <=> Succinate. ATP + Succinate + CoA <=> ADP + Orthophosphate + Succinyl-CoA (R00405, EC 6.2.1.5). Catalysed by succinyl-CoA synthetase alpha subunit: sucD (E8L99_10995).
(8) Succinate <=> Fumarate. Quinone + Succinate <=> Hydroquinone + Fumarate (R02164, EC 1.3.5.1). Catalysed by succinate dehydrogenase flavoprotein subunit: E8L99_11055; succinate dehydrogenase iron-sulfur subunit: E8L99_09965; succinate dehydrogenase cytochrome b subunit: sdhC (E8L99_11045); succinate dehydrogenase membrane anchor subunit: sdhD (E8L99_11050).
(9) Fumarate <=> (S)-Malate. (S)-Malate <=> Fumarate + H2O (R01082, EC 4.2.1.2). Catalysed by fumarate hydratase, class I: E8L99_20990; fumarate hydratase, class II: fumC (E8L99_09355).
(10) (S)-Malate <=> Oxaloacetate. (S)-Malate + NAD+ <=> Oxaloacetate + NADH + H+ (R00342, EC 1.1.1.37). Catalysed by malate dehydrogenase: mdh (E8L99_11005).

[Further reactions]
- Oxaloacetate => Phosphoenolpyruvate. ATP + Oxaloacetate <=> ADP + Phosphoenolpyruvate + CO2 (R00341, EC 4.1.1.49). Catalysed by phosphoenolpyruvate carboxykinase (ATP): E8L99_03115.

[Modules complete in this genome]
- Citrate cycle, first carbon oxidation, oxaloacetate => 2-oxoglutarate (M00010)
- Gluconeogenesis, oxaloacetate => fructose-6P (M00003)
- Pyruvate oxidation, pyruvate => acetyl-CoA (M00307)
